Glutathione metabolism in unclassified Clostridiales 5 (metagenomic species pangenome msp_1993)
Subsystem of Gut microbiome atlas model msp_1993, a genome-scale metabolic model of unclassified Clostridiales 5 (metagenomic species pangenome msp_1993). It holds 4 reactions.
The model file names no subsystems; reactions are grouped by the subsystem or pathway that their identifiers have in BiGG, VMH, KEGG or MetaCyc, so a group may be only a fragment of its pathway.

1. Isocitrate:NADP+ oxidoreductase (decarboxylating), EC 1.1.1.42
   NADP + Isocitrate → NADPH + CO2 + 2-Oxoglutarate  (cytosol)

2. glutathione hydralase (periplasmic), EC 2.3.2.2, 3.4.11.4
   H2O + GSH ⇌ L-Glutamate + Cys-Gly  (cytosol)

3. membrane alanyl aminopeptidase, EC 3.4.11.2, 3.4.11.1, 3.4.11.23, 3.4.13.3
   H2O + Cys-Gly ⇌ Glycine + L-Cysteine  (cytosol)

4. (5-Glutamyl)-peptide:amino-acid 5-glutamyltransferase, EC 2.3.2.2
   GSH + L-Amino acid ⇌ Cys-Gly + (5-L-Glutamyl)-L-amino acid  (cytosol)